A KEGG organism pathway
Organism: Chroococcidiopsis thermalis (Prokaryotes > Bacteria > Cyanobacteriota > Chroococcidiopsis)
Genes are placed on KEGG's reference pathway by orthology. The organism may not use every step.

[Reaction sequence 1]
Step 1: D-Glucose 1-phosphate => ADP-glucose. ATP + D-Glucose 1-phosphate <=> Diphosphate + ADP-glucose (R00948, EC 2.7.7.27). Catalysed by glucose-1-phosphate adenylyltransferase: Chro_0920.
Step 2: ADP-glucose => Amylose. ADP-glucose + Amylose <=> ADP + Amylose (R02421, EC 2.4.1.21). Catalysed by starch synthase: Chro_3005, Chro_3184.
Step 3: Amylose <=> Starch (R02110, EC 2.4.1.18). Catalysed by 1,4-alpha-glucan branching enzyme: Chro_5322, Chro_1116, Chro_1143; 1,4-alpha-glucan branching enzyme: Chro_1000.
Step 4: Starch => Maltodextrin. Starch + n H2O <=> (n+1) Maltodextrin (R11261, EC 3.2.1.68). Catalysed by isoamylase: Chro_2179, Chro_1513, Chro_4545.
Step 5: Maltodextrin <=> 1-alpha-D-[(1->4)-alpha-D-Glucosyl](n-1)-alpha-D-glucopyranoside (R01824, EC 5.4.99.15). Catalysed by (1->4)-alpha-D-glucan 1-alpha-D-glucosylmutase: Chro_1511.
Step 6: 1-alpha-D-[(1->4)-alpha-D-Glucosyl](n-1)-alpha-D-glucopyranoside => alpha,alpha-Trehalose. 1-alpha-D-[(1->4)-alpha-D-Glucosyl](n-1)-alpha-D-glucopyranoside + H2O <=> alpha,alpha-Trehalose + Maltodextrin (R11256, EC 3.2.1.141). Catalysed by maltooligosyltrehalose trehalohydrolase: Chro_1512.

[Reaction sequence 2]
Step 1: Starch => D-Glucose 1-phosphate. Starch + Orthophosphate <=> Amylose + D-Glucose 1-phosphate (R02111, EC 2.4.1.1). Catalysed by glycogen phosphorylase: Chro_0395, Chro_5041, Chro_1510; 4-alpha-glucanotransferase: Chro_2172, Chro_1514, Chro_0492.
Step 2: D-Glucose 1-phosphate <=> D-Glucose 6-phosphate (R08639, EC 5.4.2.2). Catalysed by phosphoglucomutase: Chro_3562.

[Further reactions]
- D-Glucose 1-phosphate => CDP-glucose. CTP + D-Glucose 1-phosphate <=> Diphosphate + CDP-glucose (R00956, EC 2.7.7.33). Catalysed by glucose-1-phosphate cytidylyltransferase: Chro_0733, Chro_0220, Chro_2347.
- D-Glucose => D-Glucose 6-phosphate. ATP + D-Glucose <=> ADP + D-Glucose 6-phosphate (R00299, EC 2.7.1.2). Catalysed by glucokinase: Chro_5333; glucokinase: Chro_0684, Chro_0327.
- D-Glucose 6-phosphate <=> D-Fructose 6-phosphate (R00771, EC 5.3.1.9). Catalysed by glucose-6-phosphate isomerase: Chro_5000.
- Cellobiose => D-Glucose. Cellobiose + H2O <=> 2 D-Glucose (R00306, EC 3.2.1.21). Catalysed by beta-glucosidase: Chro_3345.
- Cellodextrin => Cellobiose + D-Glucose. Cellodextrin + (n-2) H2O <=> (n-2) D-Glucose + Cellobiose (R02887, EC 3.2.1.21). Catalysed by beta-glucosidase: Chro_3345.
- Starch <=> Dextrin + Maltose (R02112, EC 3.2.1.1, 3.2.1.133). Catalysed by alpha-amylase: Chro_2459, Chro_5850; cyclomaltodextrinase / maltogenic alpha-amylase / neopullulanase: Chro_0919; maltose alpha-D-glucosyltransferase / alpha-amylase: Chro_1515, Chro_0873.
- Maltose => D-Glucose. Maltose + H2O <=> 2 D-Glucose (R00028, EC 3.2.1.20). Catalysed by alpha-glucosidase: Chro_1236, Chro_3855.
- Maltose <=> alpha,alpha-Trehalose (R01557, EC 5.4.99.16). Catalysed by maltose alpha-D-glucosyltransferase / alpha-amylase: Chro_1515, Chro_0873.
- Maltose => D-Glucose + Amylose. Amylose + n D-Glucose <=> n Maltose (R05196, EC 2.4.1.25). Catalysed by 4-alpha-glucanotransferase: Chro_2172, Chro_1514, Chro_0492.
- Starch <=> Cyclomaltodextrin (R11260, EC 2.4.1.19). Catalysed by cyclomaltodextrin glucanotransferase: Chro_1860.
- Cyclomaltodextrin => Maltodextrin. Cyclomaltodextrin + H2O <=> Maltodextrin (R03122, EC 3.2.1.54). Catalysed by cyclomaltodextrinase / maltogenic alpha-amylase / neopullulanase: Chro_0919.
- Maltodextrin => Maltose. Maltodextrin + H2O <=> Maltose (R11262, EC 3.2.1.1, 3.2.1.133). Catalysed by alpha-amylase: Chro_2459, Chro_5850; cyclomaltodextrinase / maltogenic alpha-amylase / neopullulanase: Chro_0919; maltose alpha-D-glucosyltransferase / alpha-amylase: Chro_1515, Chro_0873.
- Sucrose 6'-phosphate => Sucrose. Sucrose 6'-phosphate + H2O <=> Sucrose + Orthophosphate (R00805, EC 3.1.3.24). Catalysed by sucrose-6-phosphatase: Chro_0680.
- Sucrose => D-Glucose + D-Fructose. Sucrose + H2O <=> D-Fructose + D-Glucose (R00801, EC 3.2.1.20). Catalysed by alpha-glucosidase: Chro_1236, Chro_3855.
- D-Fructose => D-Fructose 6-phosphate. ATP + D-Fructose <=> ADP + D-Fructose 6-phosphate (R00760, EC 2.7.1.4). Catalysed by fructokinase: Chro_2105.
- D-Fructose + UDP-glucose => Sucrose. UDP-glucose + D-Fructose <=> UDP + Sucrose (R00806, EC 2.4.1.13). Catalysed by sucrose synthase: Chro_5323.
- beta-D-Glucoside => D-Glucose. beta-D-Glucoside + H2O <=> D-Glucose + ROH (R03527, EC 3.2.1.21). Catalysed by beta-glucosidase: Chro_3345.

Name of this pathway: Starch and sucrose metabolism - Chroococcidiopsis thermalis
KEGG pathway cthe00500
Class: Metabolism > Carbohydrate metabolism

[Modules complete in this genome]
- Trehalose biosynthesis, D-glucose-1P => trehalose (M00565)
- Glycogen biosynthesis, glucose-1P => glycogen/starch (M00854)
